Malonyl-CoA biosynthesis in Acinetobacter marinus

Class: Lipid metabolism. Proteins placed by automatic annotation (unreviewed entries).

Sub-pathway: malonyl-CoA from acetyl-CoA
Step 1 of 1: biotin carboxylase (EC 6.3.4.14). Genes: SAMN05421749_10395 (A0A1G6IN32)
  N(6)-biotinyl-L-lysyl-[protein] + hydrogencarbonate + ATP = N(6)-carboxybiotinyl-L-lysyl-[protein] + ADP + phosphate + H(+) [RHEA:13501]
Step 1 of 1: acetyl-CoA carboxytransferase (EC 2.1.3.15). Genes: accD (SAMN05421749_102361, A0A1G6HN69), accA (SAMN05421749_103335, A0A1G6JF82)
  N(6)-carboxybiotinyl-L-lysyl-[protein] + acetyl-CoA = N(6)-biotinyl-L-lysyl-[protein] + malonyl-CoA [RHEA:54728]
